A KEGG organism pathway
Organism: Verticillium dahliae (Eukaryotes > Fungi > Ascomycetes > Sordariomycetes)
Genes are placed on KEGG's reference pathway by orthology. The organism may not use every step.

[Reaction sequence 1 (genes listed for only part of it)]
(1) Propanoyl-CoA <=> Propenoyl-CoA. Reaction R04432 or R12356. No gene is listed for this step.
(2) Propenoyl-CoA <=> 3-Hydroxypropionyl-CoA. 3-Hydroxypropionyl-CoA <=> Propenoyl-CoA + H2O (R03045, EC 4.2.1.17, 4.2.1.-). Catalysed by enoyl-CoA hydratase: VDAG_02910, VDAG_03757, VDAG_07710; multifunctional beta-oxidation protein: VDAG_00395, VDAG_04959.
(3) 3-Hydroxypropionyl-CoA <=> 3-Hydroxypropanoate. 3-Hydroxypropanoate + CoA <=> 3-Hydroxypropionyl-CoA + H2O (R03158, EC 3.1.2.4). Catalysed by 3-hydroxyisobutyryl-CoA hydrolase: VDAG_09241.
(4) 3-Hydroxypropanoate <=> 3-Oxopropanoate. 3-Hydroxypropanoate + NAD+ <=> 3-Oxopropanoate + NADH + H+ (R01608, EC 1.1.1.59). Catalysed by 3-hydroxyisobutyrate/3-hydroxypropionate dehydrogenase: VDAG_07909.
(5) 3-Oxopropanoate => Acetyl-CoA. 3-Oxopropanoate + CoA + NAD+ <=> Acetyl-CoA + CO2 + NADH + H+ (R00705, EC 1.2.1.18, 1.2.1.27). Catalysed by malonate-semialdehyde dehydrogenase (acetylating) / methylmalonate-semialdehyde dehydrogenase: VDAG_04128. Alternatively: 3-Oxopropanoate + CoA + NADP+ <=> Acetyl-CoA + CO2 + NADPH + H+ (R00706, EC 1.2.1.18). Catalysed by malonate-semialdehyde dehydrogenase (acetylating) / methylmalonate-semialdehyde dehydrogenase: VDAG_04128.

[Further reactions]
- beta-Alanine <=> 3-Oxopropanoate. beta-Alanine + 2-Oxoglutarate <=> 3-Oxopropanoate + L-Glutamate (R00908, EC 2.6.1.19). Catalysed by 4-aminobutyrate aminotransferase / (S)-3-amino-2-methylpropionate transaminase: VDAG_04571, VDAG_06397.
- beta-Alanine => Pantothenate. ATP + (R)-Pantoate + beta-Alanine <=> AMP + Diphosphate + Pantothenate (R02473, EC 6.3.2.1). Catalysed by pantoate--beta-alanine ligase: VDAG_10185.
- L-Aspartate => beta-Alanine. L-Aspartate <=> beta-Alanine + CO2 (R00489, EC 4.1.1.15). Catalysed by glutamate decarboxylase: VDAG_01819, VDAG_02259, VDAG_08189.
- Spermine => Spermidine + 3-Aminopropanal. Spermine + Oxygen + H2O <=> Spermidine + 3-Aminopropanal + Hydrogen peroxide (R09076, EC 1.5.3.16). Catalysed by polyamine oxidase: VDAG_02801.
- 3-Aminopropanal => beta-Alanine. 3-Aminopropanal + NAD+ + H2O <=> beta-Alanine + NADH + H+ (R00904, EC 1.2.1.3). Catalysed by aldehyde dehydrogenase (NAD+): VDAG_01179, VDAG_02013, VDAG_06372, VDAG_07327, VDAG_08802, VDAG_09789.
- Spermidine => 1,3-Diaminopropane + 4-Aminobutyraldehyde. Spermidine + Oxygen + H2O <=> 1,3-Diaminopropane + 4-Aminobutyraldehyde + Hydrogen peroxide (R01914, EC 1.5.3.14). Catalysed by polyamine oxidase: VDAG_02801.
- 4-Aminobutyraldehyde => 4-Aminobutanoate. 4-Aminobutyraldehyde + NAD+ + H2O <=> 4-Aminobutanoate + NADH + H+ (R02549, EC 1.2.1.3). Catalysed by aldehyde dehydrogenase (NAD+): VDAG_01179, VDAG_02013, VDAG_06372, VDAG_07327, VDAG_08802, VDAG_09789.
- 1,3-Diaminopropane => 3-Aminopropanal. 1,3-Diaminopropane + Oxygen + H2O <=> 3-Aminopropanal + Ammonia + Hydrogen peroxide (R03139, EC 1.4.3.21). Catalysed by primary-amine oxidase: VDAG_02821, VDAG_03348, VDAG_06374, VDAG_07314, VDAG_07369, VDAG_08551.

This pathway is beta-Alanine metabolism - Verticillium dahliae.
KEGG pathway vda00410
Class: Metabolism > Metabolism of other amino acids
